Organism: Sphingosinithalassobacter tenebrarum zrk23, genome GCF_011057975.1 (Alphaproteobacteria); 1 of 14 orthologous groups of one pathway present.

- AbfR1, Transcriptional regulator of archaellar biosynthesis/biofilm formation AfbR (COG3355): G5C33_RS15095 (WP_165327904.1, 157 aa)
Not found in this genome: ArlA (COG1681), ArlJ (COG1955), ArlH (COG2874), ArlD (COG3351), ArlC (COG3352), ArlF (COG3353), ArlG (COG3354), ArnR (COG4742), ArlK (COG6082), ArlX (COG6090), CheF (COG2469), EarA (COG3373), TbsP (COG6084)

Pathway or system: Archaella.
